A KEGG organism pathway
Organism: Leishmania martiniquensis (Eukaryotes > Protists > Euglenozoa > Kinetoplasts)
Derived from the reference map by orthology, which does not show that the pathway is active here.

Reactions
Phenylpyruvate <=> L-Phenylalanine. L-Phenylalanine + 2-Oxoglutarate <=> Phenylpyruvate + L-Glutamate (R00694, EC 2.6.1.1, 2.6.1.5). Catalysed by tyrosine aminotransferase: LSCM1_00243 (92510407), LSCM1_00245 (92510409), LSCM1_00246 (92510410); aspartate aminotransferase, cytoplasmic: LSCM1_00835 (92510981); aspartate aminotransferase, mitochondrial: LSCM1_04986 (92514979).
3-(4-Hydroxyphenyl)pyruvate <=> L-Tyrosine. L-Tyrosine + 2-Oxoglutarate <=> 3-(4-Hydroxyphenyl)pyruvate + L-Glutamate (R00734, EC 2.6.1.1, 2.6.1.5). Catalysed by tyrosine aminotransferase: LSCM1_00243, LSCM1_00245, LSCM1_00246; aspartate aminotransferase, cytoplasmic: LSCM1_00835; aspartate aminotransferase, mitochondrial: LSCM1_04986.
L-Phenylalanine => L-Tyrosine. Tetrahydrobiopterin + L-Phenylalanine + Oxygen <=> Dihydrobiopterin + L-Tyrosine + H2O (R01795, EC 1.14.16.1). Catalysed by phenylalanine-4-hydroxylase: LSCM1_03151 (92513215).

Name of this pathway: Phenylalanine, tyrosine and tryptophan biosynthesis - Leishmania martiniquensis
KEGG pathway lmat00400
Class: Metabolism > Amino acid metabolism
